One subsystem of EMBL GEMs Nocardiopsis gilva YIM 90087, a genome-scale metabolic model of Nocardiopsis gilva YIM 90087: 34 reactions and 35 genes.
The model file names no subsystems; reactions are grouped by the subsystem or pathway that their identifiers have in BiGG, VMH, KEGG or MetaCyc, so a group may be only a fragment of its pathway.

- N2-Acetyl-L-ornithine + H2O -> Acetate + Ornithine in the cytosol. Acetylornithine deacetylase (EC 3.5.1.16), encoded by WP_033300008.1.
- Carbamoyl phosphate + Ornithine <-> L-Citrulline + H+ + Phosphate in the cytosol. Ornithine carbamoyltransferase (EC 2.1.3.3), encoded by WP_017619145.1.
- L-Aspartate + ATP + L-Citrulline -> AMP + N(omega)-(L-Arginino)succinate + H+ + Diphosphate in the cytosol. Argininosuccinate synthase (EC 6.3.4.5), encoded by WP_017619143.1.
- N(omega)-(L-Arginino)succinate <-> L-Arginine + Fumarate in the cytosol. Argininosuccinate lyase (EC 4.3.2.1), encoded by WP_017619142.1.
- L-Arginine + Pyruvate <-> L-Alanine + 2-Oxoarginine in the cytosol. L Arginine pyruvate transaminase (EC 2.6.1.84), encoded by WP_017617950.1.
- H+ + 2-Oxoarginine -> CO2 + 4-Guanidinobutanal in the cytosol. Oxoarginine decarboxylase (EC 4.1.1.75), no gene assigned.
- H2O + NAD+ + 4-Guanidinobutanal -> 2 H+ + NADH + 4 Guanidinobutanoate in the cytosol. 4 Guanidinobutanoate (EC 1.2.1.54), encoded by WP_017617553.1.
- H2O + 4 Guanidinobutanoate -> 4-Aminobutanoate + Urea in the cytosol. 4-Guanidinobutanoate amidinohydrolase (EC 3.5.3.7), encoded by WP_017618887.1.
- 4-Aminobutanoate + 2-Oxoglutarate -> L-Glutamate + Succinic semialdehyde in the cytosol. 4-aminobutyrate transaminase (EC 2.6.1.19), encoded by WP_017619644.1.
- Acetyl-CoA + L-Glutamate -> N-Acetyl-L-glutamate + CoA + H+ in the cytosol. N-acetylglutamate synthase (EC 2.3.1.1), encoded by WP_017618552.1 or WP_017619148.1.
- N-Acetyl-L-glutamate + ATP -> N-Acetyl-L-glutamyl 5-phosphate + ADP in the cytosol. Acetylglutamate kinase (EC 2.7.2.8), encoded by WP_017619147.1.
- N-Acetyl-L-glutamate 5-semialdehyde + NADP+ + Phosphate <-> N-Acetyl-L-glutamyl 5-phosphate + H+ + NADPH in the cytosol. N-acetyl-g-glutamyl-phosphate reductase (EC 1.2.1.38), encoded by WP_017619149.1.
- N2-Acetyl-L-ornithine + 2-Oxoglutarate <-> N-Acetyl-L-glutamate 5-semialdehyde + L-Glutamate in the cytosol. Acetylornithine transaminase (EC 2.6.1.11), encoded by WP_017619146.1 or WP_083919692.1.
- N-Acetyl-L-glutamate 5-semialdehyde + H2O -> Acetate + L-Glutamate 5-semialdehyde in the cytosol. N-acetylornithine deacetylase, encoded by WP_033300008.1.
- L-Glutamate 5-semialdehyde -> 1-Pyrroline-5-carboxylate + H+ + H2O in the cytosol. L-glutamate 5-semialdehyde dehydratase (spontaneous), spontaneous (no gene).
- 1-Pyrroline-5-carboxylate + 2 H2O + NAD+ -> L-Glutamate + H+ + NADH in the cytosol. 1-pyrroline-5-carboxylate dehydrogenase (EC 1.5.1.12), encoded by WP_017619919.1 or WP_017621359.1 or WP_017621501.1.
- ATP + L-Glutamate -> ADP + L-Glutamate 5-phosphate in the cytosol. Glutamate 5-kinase (EC 2.7.2.11), encoded by WP_017617681.1.
- L-Glutamate 5-phosphate + H+ + NADPH -> L-Glutamate 5-semialdehyde + NADP+ + Phosphate in the cytosol. Glutamate-5-semialdehyde dehydrogenase (EC 1.2.1.41), encoded by WP_017617686.1.
- L-Glutamate 5-phosphate + H+ + NADH -> L-Glutamate 5-semialdehyde + NAD+ + Phosphate in the cytosol. Glutamate 5 semialdehyde dehydrogenase (EC 1.2.1.41), encoded by WP_017617686.1.
- 1-Pyrroline-5-carboxylate + 2 H+ + NADPH -> NADP+ + L-Proline in the cytosol. Pyrroline-5-carboxylate reductase (EC 1.5.1.2), encoded by WP_017618566.1.
- FAD + L-Proline -> 1-Pyrroline-5-carboxylate + FADH2 + H+ in the cytosol. Proline dehydrogenase (EC 1.5.99.8), encoded by WP_017621501.1 or WP_026126022.1.
- 1-Pyrroline-5-carboxylate + 2 H+ + NADH -> NAD+ + L-Proline in the cytosol. Pyrroline-5-carboxylate reductase(nadh) (EC 1.5.99.8), encoded by WP_017618566.1.
- H2O + NAD+ + Succinic semialdehyde -> 2 H+ + NADH + Succinate in the cytosol. Succinate-semialdehyde dehydrogenase (NAD) (EC 1.2.1.24), encoded by WP_017619358.1 or WP_017619643.1.
- H2O + NADP+ + Succinic semialdehyde -> 2 H+ + NADPH + Succinate in the cytosol. Succinate-semialdehyde dehydrogenase (NADP) (EC 1.2.1.79), encoded by WP_017619643.1 or WP_017620787.1 or WP_017621602.1.
- Ornithine -> Ammonium + L-Proline in the cytosol. Ornithine cyclodeaminase (EC 4.3.1.12), encoded by WP_017619812.1 or WP_017621070.1.
- 2-Oxoglutarate + Ornithine -> L-Glutamate + L-Glutamate 5-semialdehyde in the cytosol. Ornithine transaminase (EC 2.6.1.13), encoded by WP_017619745.1 or WP_083919692.1.
- S-Adenosyl-L-methionine + H+ -> S-Adenosylmethioninamine + CO2 in the cytosol. Adenosylmethionine decarboxylase (EC 4.1.1.50), no gene assigned.
- S-Adenosylmethioninamine + Putrescine -> 5-Methylthioadenosine + H+ + Spermidine in the cytosol. Spermidine synthase (EC 2.5.1.16), encoded by WP_017621389.1.
- 5-Methylthioadenosine + H2O -> 5-Methylthio-D-ribose + Adenine in the cytosol. Methylthioadenosine nucleosidase (EC 3.2.2.9), no gene assigned.
- Agmatine + H2O -> Putrescine + Urea in the cytosol. Agmatinase (EC 3.5.3.11), encoded by WP_017618995.1.
- 2-Oxoglutarate + Putrescine -> 4-Aminobutanal + L-Glutamate in the cytosol. Putrescine Transaminase (EC 2.6.1.82), encoded by WP_017619644.1 or WP_083919692.1.
- 4-Aminobutanal + H2O + NAD+ -> 4-Aminobutanoate + 2 H+ + NADH in the cytosol. Aminobutyraldehyde dehydrogenase (EC 1.2.1.3), encoded by WP_017619728.1 or WP_017620199.1.
- H2O + L-Prolinylglycine -> Glycine + L-Proline in the cytosol. Aminopeptidase (pro-gly), encoded by WP_017617126.1.
- 2 ATP + L-Glutamine + H2O + Bicarbonate -> 2 ADP + Carbamoyl phosphate + L-Glutamate + 2 H+ + Phosphate in the cytosol. Carbamoyl-phosphate synthase (glutamine-hydrolysing) (EC 6.3.5.5), encoded by WP_017617044.1 or WP_026125466.1.

Subsystem: Arginine and proline metabolism